Organism: Ktedonobacter racemifer DSM 44963. Proteins placed by automatic annotation (unreviewed entries).

Sub-pathway: allantoate from (S)-allantoin
Step 1 of 1: allantoinase (EC 3.5.2.5). Genes: allB (Krac_6347, D6TYV3)
  (S)-allantoin + H2O = allantoate + H(+) [RHEA:17029]

Pathway: (S)-allantoin degradation (nitrogen metabolism) in Ktedonobacter racemifer DSM 44963.
